A KEGG organism pathway
Organism: Lactobacillus kullabergensis (Prokaryotes > Bacteria > Bacilli > Lactobacillus)
Genes are placed on KEGG's reference pathway by orthology. The organism may not use every step.
Only part of this genome's gene assignments is listed here.

Reaction sequence 1 (genes listed for only part of it)
Step 1: IMP => Xanthosine 5'-phosphate. IMP + NAD+ + H2O <=> Xanthosine 5'-phosphate + NADH + H+ (R01130, EC 1.1.1.205). Catalysed by IMP dehydrogenase: DKL58_03535.
Step 2: Xanthosine 5'-phosphate => GMP. ATP + Xanthosine 5'-phosphate + Ammonia <=> AMP + Diphosphate + GMP (R01230, EC 6.3.5.2). Catalysed by GMP synthase (glutamine-hydrolysing): DKL58_07410. Alternatively: ATP + Xanthosine 5'-phosphate + L-Glutamine + H2O <=> AMP + Diphosphate + GMP + L-Glutamate (R01231, EC 6.3.5.2). Catalysed by GMP synthase (glutamine-hydrolysing): DKL58_07410.
Step 3: GMP <=> GDP. ATP + GMP <=> ADP + GDP (R00332, EC 2.7.4.8). Catalysed by guanylate kinase: DKL58_05805, DKL58_07985.
Step 4: GDP <=> GTP. Reaction R00330.

Reaction sequence 2 (genes listed for only part of it)
Step 1: IMP => N6-(1,2-Dicarboxyethyl)-AMP. GTP + IMP + L-Aspartate <=> GDP + Orthophosphate + N6-(1,2-Dicarboxyethyl)-AMP (R01135, EC 6.3.4.4). Catalysed by adenylosuccinate synthase: DKL58_08895.
Step 2: N6-(1,2-Dicarboxyethyl)-AMP => AMP. N6-(1,2-Dicarboxyethyl)-AMP <=> Fumarate + AMP (R01083, EC 4.3.2.2). Catalysed by adenylosuccinate lyase: DKL58_08890.
Step 3: AMP <=> ADP. ATP + AMP <=> 2 ADP (R00127, EC 2.7.4.3). Catalysed by adenylate kinase: DKL58_07000.
Step 4: ADP <=> ATP. Reaction R00331.

Further reactions
- 1-(5'-Phosphoribosyl)-5-amino-4-(N-succinocarboxamide)-imidazole <=> 1-(5'-Phosphoribosyl)-5-amino-4-imidazolecarboxamide. 1-(5'-Phosphoribosyl)-5-amino-4-(N-succinocarboxamide)-imidazole <=> Fumarate + 1-(5'-Phosphoribosyl)-5-amino-4-imidazolecarboxamide (R04559, EC 4.3.2.2). Catalysed by adenylosuccinate lyase: DKL58_08890.
- D-Ribose 5-phosphate => 5-Phospho-alpha-D-ribose 1-diphosphate. ATP + D-Ribose 5-phosphate <=> AMP + 5-Phospho-alpha-D-ribose 1-diphosphate (R01049, EC 2.7.6.1). Catalysed by ribose-phosphate pyrophosphokinase: DKL58_00860, DKL58_07655.
- 1-(5'-Phosphoribosyl)-5-amino-4-imidazolecarboxamide <=> 5-Amino-4-imidazolecarboxyamide. 1-(5'-Phosphoribosyl)-5-amino-4-imidazolecarboxamide + Diphosphate <=> 5-Amino-4-imidazolecarboxyamide + 5-Phospho-alpha-D-ribose 1-diphosphate (R04378, EC 2.4.2.7). Catalysed by adenine phosphoribosyltransferase: DKL58_05430.
- Adenine => Hypoxanthine. Adenine + H2O <=> Hypoxanthine + Ammonia (R01244, EC 3.5.4.2). Catalysed by adenine deaminase: DKL58_08945; adenine deaminase: add (DKL58_03540), add (DKL58_08145).
- Hypoxanthine => IMP. IMP + Diphosphate <=> Hypoxanthine + 5-Phospho-alpha-D-ribose 1-diphosphate (R01132, EC 2.4.2.8). Catalysed by hypoxanthine phosphoribosyltransferase: hpt (DKL58_02455).
- Deoxyadenosine => dAMP. ATP + Deoxyadenosine <=> ADP + dAMP (R02089, EC 2.7.1.76). Catalysed by deoxyadenosine kinase: DKL58_09350.
- dAMP <=> dADP. ATP + dAMP <=> ADP + dADP (R01547, EC 2.7.4.3). Catalysed by adenylate kinase: DKL58_07000.
- AMP <=> Adenine. AMP + Diphosphate <=> Adenine + 5-Phospho-alpha-D-ribose 1-diphosphate (R00190, EC 2.4.2.7). Catalysed by adenine phosphoribosyltransferase: DKL58_05430.
- Xanthine => Xanthosine 5'-phosphate. Xanthosine 5'-phosphate + Diphosphate <=> Xanthine + 5-Phospho-alpha-D-ribose 1-diphosphate (R02142, EC 2.4.2.22, 2.4.2.8). Catalysed by hypoxanthine phosphoribosyltransferase: hpt; xanthine phosphoribosyltransferase: DKL58_07415.
- Carbamoyl phosphate => HCO3- + Ammonia. ATP + Ammonia + HCO3- <=> ADP + Carbamoyl phosphate + H2O (R00150, EC 2.7.2.2). Catalysed by carbamate kinase: arcC (DKL58_03385).
- ATP => dATP. dATP + Thioredoxin disulfide + H2O <=> ATP + Thioredoxin (R02014, EC 1.17.4.2). Catalysed by ribonucleoside-triphosphate reductase (thioredoxin): nrdJ (DKL58_00360).
- GMP => IMP. IMP + Ammonia + NADP+ <=> GMP + NADPH + H+ (R01134, EC 1.7.1.7). Catalysed by GMP reductase: DKL58_08900.
- Guanine => GMP. GMP + Diphosphate <=> Guanine + 5-Phospho-alpha-D-ribose 1-diphosphate (R01229, EC 2.4.2.22, 2.4.2.8). Catalysed by hypoxanthine phosphoribosyltransferase: hpt; xanthine phosphoribosyltransferase: DKL58_07415.
- dGTP => dGMP. dGTP + H2O <=> dGMP + Diphosphate (R01855, EC 3.6.1.-). Catalysed by XTP/dITP diphosphohydrolase: DKL58_02190.
- Deoxyguanosine <=> dGMP. ATP + Deoxyguanosine <=> ADP + dGMP (R01967, EC 2.7.1.113). Catalysed by deoxyguanosine kinase: DKL58_09355.
- dGMP <=> dGDP. ATP + dGMP <=> ADP + dGDP (R02090, EC 2.7.4.8). Catalysed by guanylate kinase: DKL58_05805, DKL58_07985.
- N6-Succino-2-amino-2'-deoxyadenylate => dZMP. N6-Succino-2-amino-2'-deoxyadenylate <=> dZMP + Fumarate (R12851, EC 4.3.2.2). Catalysed by adenylosuccinate lyase: DKL58_08890.
- dZMP => dZDP. dZMP + ATP <=> dZDP + ADP (R12852, EC 2.7.4.8). Catalysed by guanylate kinase: DKL58_05805, DKL58_07985.
- GTP => Guanosine 3'-diphosphate 5'-triphosphate. ATP + GTP <=> AMP + Guanosine 3'-diphosphate 5'-triphosphate (R00429, EC 2.7.6.5). Catalysed by GTP diphosphokinase / guanosine-3',5'-bis(diphosphate) 3'-diphosphatase: DKL58_05095; GTP pyrophosphokinase: DKL58_03100.
- Guanosine 3',5'-bis(diphosphate) <=> GDP. Guanosine 3',5'-bis(diphosphate) + H2O <=> GDP + Diphosphate (R00336, EC 3.1.7.2). Catalysed by GTP diphosphokinase / guanosine-3',5'-bis(diphosphate) 3'-diphosphatase: DKL58_05095.
- GTP => dGTP. dGTP + Thioredoxin disulfide + H2O <=> GTP + Thioredoxin (R02020, EC 1.17.4.2). Catalysed by ribonucleoside-triphosphate reductase (thioredoxin): nrdJ.
- ITP => IMP. ITP + H2O <=> IMP + Diphosphate (R00720, EC 3.6.1.66). Catalysed by XTP/dITP diphosphohydrolase: DKL58_02190.
- ADP-ribose => D-Ribose 5-phosphate. ADP-ribose + H2O <=> AMP + D-Ribose 5-phosphate (R01054, EC 3.6.1.13, 3.6.1.-). Catalysed by ADP-ribose diphosphatase: DKL58_04245.
- alpha-D-Ribose 1-phosphate <=> D-Ribose 5-phosphate (R01057, EC 5.4.2.2). Catalysed by phosphoglucomutase: DKL58_03270.
- XTP => Xanthosine 5'-phosphate. XTP + H2O <=> Xanthosine 5'-phosphate + Diphosphate (R02720, EC 3.6.1.66). Catalysed by XTP/dITP diphosphohydrolase: DKL58_02190.
- dITP => 2'-Deoxyinosine 5'-phosphate. dITP + H2O <=> 2'-Deoxyinosine 5'-phosphate + Diphosphate (R03531, EC 3.6.1.66). Catalysed by XTP/dITP diphosphohydrolase: DKL58_02190.
- 2',3'-Cyclic AMP => 3'-AMP. 2',3'-Cyclic AMP + H2O <=> 3'-AMP (R03537, EC 3.1.4.16). Catalysed by 2',3'-cyclic-nucleotide 2'-phosphodiesterase / 3'-nucleotidase: DKL58_04455.
- 3'-AMP => Adenosine. 3'-AMP + H2O <=> Adenosine + Orthophosphate (R01562, EC 3.1.3.6). Catalysed by 2',3'-cyclic-nucleotide 2'-phosphodiesterase / 3'-nucleotidase: DKL58_04455.
- 2',3'-Cyclic GMP => Guanosine 3'-phosphate. 2',3'-Cyclic GMP + H2O <=> Guanosine 3'-phosphate (R05135, EC 3.1.4.16). Catalysed by 2',3'-cyclic-nucleotide 2'-phosphodiesterase / 3'-nucleotidase: DKL58_04455.
- Guanosine 3'-phosphate => Guanosine. Guanosine 3'-phosphate + H2O <=> Guanosine + Orthophosphate (R02148, EC 3.1.3.6). Catalysed by 2',3'-cyclic-nucleotide 2'-phosphodiesterase / 3'-nucleotidase: DKL58_04455.

This pathway is Purine metabolism - Lactobacillus kullabergensis.
KEGG pathway lkl00230
Class: Metabolism > Nucleotide metabolism

Modules complete in this genome
- PRPP biosynthesis, ribose-5P => PRPP (M00005)
